Protein modification > phosphorylation > protein kinase (NAK)
Oryza sativa Kitaake, MapMan bin assignment (PLAZA 5.0)

Identifier: 18.4.13
Parent bin: Protein modification > phosphorylation

Genes assigned to this bin (4):
- OsKitaake09g032800
- OsKitaake09g077900
- OsKitaake09g015100
- OsKitaake02g228500
